Organism: Digitaria exilis
Source: MapMan bin assignment (PLAZA 5.0)

Genes assigned to this bin (6):
Dexi1A01G0023130, Dexi1B01G0022110, Dexi2A01G0011380, Dexi2B01G0010770, Dexi7A01G0015820, Dexi7B01G0016520

MapMan bin: Lipid metabolism > sphingolipid biosynthesis > serine C-palmitoyltransferase regulator (ORM)
Identifier: 5.4.2
Parent bin: Lipid metabolism > sphingolipid biosynthesis
